One subsystem of Gut microbiome atlas model msp_0883, a genome-scale metabolic model of [Clostridium] spiroforme (metagenomic species pangenome msp_0883): 16 reactions.
The model file names no subsystems; reactions are grouped by the subsystem or pathway that their identifiers have in BiGG, VMH, KEGG or MetaCyc, so a group may be only a fragment of its pathway.

1. (R)-Mevalonate:NAD+ oxidoreductase (CoA-acetylating), EC 1.1.1.88
   2 NAD + CoA + Mevalonic acid <-> 2 NADH + 2 H+ + HMG-CoA  (cytosol)

2. ATP:(R)-5-phosphomevalonate phosphotransferase, EC 2.7.4.2
   ATP + 5-phosphomevalonate <-> ADP + 5-diphosphomevalonate  (cytosol)

3. ATP:(R)-5-diphosphomevalonate carboxy-lyase (dehydrating), EC 4.1.1.33
   ATP + 5-diphosphomevalonate -> ADP + Phosphate + CO2 + Isopentenyldiphosphate  (cytosol)

4. Isopentenyl-diphosphate delta3-delta2-isomerase, EC 5.3.3.2
   Isopentenyldiphosphate <-> DMAPP  (cytosol)

5. Dimethylallyl-diphosphate:isopentenyl-diphosphate, EC 2.5.1.1, 2.5.1.10, 2.5.1.29
   Isopentenyldiphosphate + DMAPP -> PPi + Geranyldiphosphate  (cytosol)

6. Geranyl-diphosphate:isopentenyl-diphosphate geranyltrans-transferase, EC 2.5.1.1, 2.5.1.10, 2.5.1.29
   Isopentenyldiphosphate + Geranyldiphosphate -> PPi + Farnesyldiphosphate  (cytosol)

7. trans,trans-Farnesyl-diphosphate:isopentenyl-diphosphate, EC 2.5.1.29
   Isopentenyldiphosphate + Farnesyldiphosphate -> PPi + Geranylgeranyl diphosphate  (cytosol)

8. decaprenyl synthase, EC 2.5.1.91
   7 Isopentenyldiphosphate + Farnesyldiphosphate -> 7 PPi + all trans Decaprenyl diphosphate  (cytosol)

9. di-trans,poly-cis-Decaprenyl-diphosphate:isopentenyl-diphosphate, EC 2.5.1.31
   7 Isopentenyldiphosphate + trans,trans,cis-Geranylgeranyl diphosphate -> 7 PPi + Bactoprenyl diphosphate  (cytosol)

10. CTP: 2-C-Methyl-D-erythritol 4-phosphate cytidylyltransferase, EC 2.7.7.60
   CTP + 2-C-methyl-D-erythritol4-phosphate <-> PPi + 4--cytidine5-diphospho-2-C-methyl-D-erythritol  (cytosol)

11. ATP: 4-(Cytidine 5'-diphospho)-2-C-methyl-D-erythritol, EC 2.7.1.148
   ATP + 4--cytidine5-diphospho-2-C-methyl-D-erythritol <-> ADP + 2-phospho-4--cytidine5-diphospho-2-C-methyl-D-erythritol  (cytosol)

12. 2-Phospho-4-(cytidine 5'-diphospho)-2-C-methyl-D-erythritol, EC 4.6.1.12
   CMP + 2-C-methyl-D-erythritol2-4-cyclodiphosphate -> 2-phospho-4--cytidine5-diphospho-2-C-methyl-D-erythritol  (cytosol)

13. 1-Deoxy-D-xylulose-5-phosphate isomeroreductase, EC 1.1.1.267
   NADP + 2-C-methyl-D-erythritol4-phosphate <-> NADPH + H+ + 1-deoxy-D-xylulose5-phosphate  (cytosol)

14. (E)-4-hydroxy-3-methylbut-2-en-1-yl-diphosphate:oxidized ferredoxinoxidoreductase (hydrating), EC 1.17.7.1
   2-C-methyl-D-erythritol2-4-cyclodiphosphate + 2 Reducedferredoxin <-> H2O + 1-Hydroxy-2-methyl-2-butenyl 4-diphosphate + 2 Oxidizedferredoxin  (cytosol)

15. isopentenyl-diphosphate:NAD(P)+ oxidoreductase, EC 1.17.1.2
   NADPH + H+ + 1-Hydroxy-2-methyl-2-butenyl 4-diphosphate -> H2O + NADP + Isopentenyldiphosphate  (cytosol)

16. 1-hydroxy-2-methyl-2-(E)-butenyl 4-diphosphate reductase (dmpp), EC 1.17.1.2
   NADH + H+ + 1-Hydroxy-2-methyl-2-butenyl 4-diphosphate -> H2O + NAD + DMAPP  (cytosol)

Subsystem: Terpenoid backbone biosynthesis